Organism: Aquaticitalea lipolytica. Proteins placed by automatic annotation (unreviewed entries).

Sub-pathway: heme O from protoheme
Step 1 of 1: heme o synthase (EC 2.5.1.141). Genes: ctaB (GCM10011531_22390, A0A8J2TTR5)
  heme b + (2E,6E)-farnesyl diphosphate + H2O = Fe(II)-heme o + diphosphate [RHEA:28070]

Pathway: heme O biosynthesis (porphyrin-containing compound metabolism) in Aquaticitalea lipolytica.
